nonaprenyl diphosphate biosynthesis I

Organism: Zea mays Ki11
Source: MaizeGDB_E2P2_Ki11 E2P2 pathway table (computationally predicted pathway/genome database)

Steps:
1. geranyl diphosphate + 7 3-methylbut-3-en-1-yl diphosphate => all-trans-nonaprenyl diphosphate + 7 diphosphate (EC 2.5.1.84; TRANS-OCTAPRENYLTRANSTRANSFERASE-RXN)
   enzyme: all-trans-nonaprenyl-diphosphate synthase [geranyl-diphosphate specific], encoded by Zm00030ab004610, Zm00030ab168650, Zm00030ab225990, Zm00030ab226010, Zm00030ab226020, Zm00030ab298050

Genes (6): Zm00030ab004610, Zm00030ab168650, Zm00030ab225990, Zm00030ab226010, Zm00030ab226020, Zm00030ab298050

Identifier: PWY-5805
Synonyms: solanesyl diphosphate biosynthesis; solanesyl pyrophosphate biosynthesis
Pathway class: All-trans Polyprenyl Diphosphate Biosynthesis
Linked pathways: all-trans-nonaprenyl diphosphate -> demethylmenaquinol-9 biosynthesis; all-trans-nonaprenyl diphosphate -> demethylmenaquinol-9 biosynthesis
Evidence in the reference record: experimental

Summary (from the reference record of this pathway):
Summary from MetaCyc: Isoprenoids are among the most diverse and widely distributed natural compounds. They include both essential products (sterols, quinones, prenylated proteins, chlorophylls) and secondary metabolites (plant terpenoids and hormones) [PMID 15024605]. In this pathway geranyl diphosphate and multiple units of isopentenyl diphosphate (IPP) undergo a series of polymerizations to form a polyisoprenoid chain of nine units, known as all-trans-nonaprenyl diphosphate or solanesyl diphosphate. The sequential addition of isoprenyl units to geranyl diphosphate is performed by polyprenyl diphosphate synthase enzymes such as the Rhodobacter capsulatus enzyme solanesyl diphosphate synthase. Isoprenoid units are added to a maximal length that is determined by the specific enzyme. Most organisms generate polyprenyl chains of predominantly one length. Once completed, the polyprenyl chain is incorporated into other molecules, such as quinones. On the other hand, the enzyme that attaches the polyprenyl chain to the quinone precursor molecule does not have a preference towards a particular length. Thus, the length of the polyprenyl chain in the mature quinone molecule is determined by the predominant polyprenyl diphosphate synthase enzyme of the organism. Quinones with nine isoprenyl units in the side chains are very common. They are the predominant form of plastoquinones, found in green plants and cyanobacteria, and are the major quinones in some large Gram-negative and Gram-positive genera, including the Pseudomonads and the Streptococci. For a review detailing the distribution of polyprenyl chain length in different bacteria, see [PMID 7022156]. Nine-isoprenyl quinones are also found in many animals, including the rat.
